Organism: Zea mays CML103
Source: MaizeGDB_E2P2_CML103 E2P2 pathway table (computationally predicted pathway/genome database)

Reaction steps:
1. a 1,2-diacyl-sn-glycerol 3-diphosphate + H2O => a phosphatidate + phosphate + H+ (EC 3.6.1.75)
   no enzyme is linked to this step in the database
   follows step 5
2. a 1-phosphatidyl-1D-myo-inositol 4,5-bisphosphate + H2O => a 1,2-diacyl-sn-glycerol + D-myo-inositol (1,4,5)-trisphosphate + H+ (EC 3.1.4.11)
   enzyme: phosphoinositide phospholipase C, encoded by Zm00021ab013530, Zm00021ab112370, Zm00021ab231970, Zm00021ab231980, Zm00021ab400390
3. ATP + a 1,2-diacyl-sn-glycerol => H+ + a phosphatidate + ADP (EC 2.7.1.107)
   enzyme: diacylglycerol kinase (ATP), encoded by Zm00021ab001860, Zm00021ab020120, Zm00021ab029830, Zm00021ab069640, Zm00021ab102420, Zm00021ab152740, Zm00021ab202320, Zm00021ab261240, Zm00021ab322620, Zm00021ab410620, Zm00021ab419000, Zm00021ab420780, Zm00021ab420890
4. a phosphatidylcholine + H2O => a phosphatidate + choline + H+ (EC 3.1.4.4)
   enzyme: phospholipase D, encoded by Zm00021ab001320, Zm00021ab018830, Zm00021ab021390, Zm00021ab097540, Zm00021ab100030, Zm00021ab104430, Zm00021ab109840, Zm00021ab123330, Zm00021ab182410, Zm00021ab182420, Zm00021ab187190, Zm00021ab233290, Zm00021ab234930, Zm00021ab239180, Zm00021ab279430, Zm00021ab287390, Zm00021ab290280, Zm00021ab309080, Zm00021ab337360, Zm00021ab342660, Zm00021ab343060, Zm00021ab345810, Zm00021ab392480, Zm00021ab398560, Zm00021ab415840
5. a phosphatidate + ATP <=> a 1,2-diacyl-sn-glycerol 3-diphosphate + ADP (EC 2.7.4)
   no enzyme is linked to this step in the database
   follows step 1, 3

Genes (43): Zm00021ab013530, Zm00021ab112370, Zm00021ab231970, Zm00021ab231980, Zm00021ab400390, Zm00021ab001860, Zm00021ab020120, Zm00021ab029830, Zm00021ab069640, Zm00021ab102420, Zm00021ab152740, Zm00021ab202320, Zm00021ab261240, Zm00021ab322620, Zm00021ab410620, Zm00021ab419000, Zm00021ab420780, Zm00021ab420890, Zm00021ab001320, Zm00021ab018830, Zm00021ab021390, Zm00021ab097540, Zm00021ab100030, Zm00021ab104430, Zm00021ab109840, Zm00021ab123330, Zm00021ab182410, Zm00021ab182420, Zm00021ab187190, Zm00021ab233290, Zm00021ab234930, Zm00021ab239180, Zm00021ab279430, Zm00021ab287390, Zm00021ab290280, Zm00021ab309080, Zm00021ab337360, Zm00021ab342660, Zm00021ab343060, Zm00021ab345810, Zm00021ab392480, Zm00021ab398560, Zm00021ab415840

This is the pathway phosphatidate metabolism, as a signaling molecule

Identifier: PWY-7039
Synonyms: PA metabolism
Pathway class: Phospholipid Biosynthesis
Evidence in the reference record: computational

Summary (from the reference record of this pathway):
Phosphatidate (PA) is an intermediate in structural lipid biosynthesis (see phospholipid biosynthesis II and triacylglycerol biosynthesis). PA has also emerged as an important second messenger in plants as it was known for animals. In plants, PA is rapidly and transiently generated in response to a number of biotic (pathogens) and abiotic (such as cold and salt stress) stimulates (reviewed in [PMID 16023886]). Using a so-called differential labeling method, it was shown that there are two pathways, the phospholipase C and diacylglycerol kinase pathway (PLC pathway), and the phospholipase D pathway (PLD pathway), that generate PA as a signaling molecule in response to environmental signals (reviewed in [PMID 19394438]). In the PLC pathway, phosphatidylinositol-4,5-bisphosphate, derived from phosphatidylinositol, is converted to diacylglycerol which is rapidly phosphorylated to PA. In the PLD pathway, PA is directly formed from structural lipid phosphatidylcholine. The two pathways are differentially activated in response to different stimulates [PMID 16023886]. Once formed, PA can be further converted to diacylglycerol pyrophosphate (DGPP) by PA kinase (reviewed in [PMID 16469533]). This is a possible mechanism in PA attenuation. Interestingly, mammals do not seem to have PA kinase activity.
